Pyridoxine 5'-phosphate biosynthesis in Candidatus Chryseopegocella kryptomonas

Class: Cofactor biosynthesis. Proteins placed by automatic annotation (unreviewed entries).

Sub-pathway: pyridoxine 5'-phosphate from D-erythrose 4-phosphate
Step 5 of 5: pyridoxine 5'-phosphate synthase (EC 2.6.99.2). Genes: pdxJ (JGI23_00942, A0A0P1MYL4)
  3-amino-2-oxopropyl phosphate + 1-deoxy-D-xylulose 5-phosphate = pyridoxine 5'-phosphate + phosphate + 2 H2O + H(+) [RHEA:15265]
